phaeogem Pylaiella littoralis, a genome-scale metabolic model of Pylaiella littoralis: subsystems with one or two reactions (part 1 of 10)

2'-deoxymugineic acid phytosiderophore biosynthesis
1. 3''-deamino-3''-oxonicotianamine reductase (1.1.1.285-RXN)
   3''-deamino-3''-oxonicotianamine + NAD(P)H + H+ → 2'-deoxymugineate + NAD(P)+  (cytosol)
   Genes: P_littoralis_Contig587_35_2
2. ATP:L-methione S-adenosyltransferase (S-ADENMETSYN-RXN)
   ATP + L-methionine + H2O → S-adenosyl-L-methionine + phosphate + diphosphate  (cytosol)
   Genes: P_littoralis_Contig558_23_2

L-malate degradation II
1. (S)-Malate:NADP+ oxidoreductase(oxaloacetate-decarboxylating) (1.1.1.39-RXN)
   (S)-malate + NAD+ → NADH + pyruvate + CO2  (cytosol)
   Genes: (P_littoralis_Contig203_76_2) or (P_littoralis_Contig149_1_3) or (P_littoralis_Contig48_61_2) or (P_littoralis_Contig642_16_1) or (P_littoralis_Contig187_1_1)

L-carnitine degradation III
1. (S)-Malate:NADP+ oxidoreductase(oxaloacetate-decarboxylating) (1.1.1.39-RXN)
   (S)-malate + NAD+ → NADH + pyruvate + CO2  (cytosol)
   Genes: (P_littoralis_Contig203_76_2) or (P_littoralis_Contig149_1_3) or (P_littoralis_Contig48_61_2) or (P_littoralis_Contig642_16_1) or (P_littoralis_Contig187_1_1)
2. RXN-5921
   dioxygen + NAD(P)H + H+ + L-carnitine → L-malic semialdehyde + trimethylamine + NAD(P)+ + H2O  (cytosol)
   Genes: P_littoralis_Contig1583_3_1

glycerol-3-phosphate shuttle
1. sn-Glycerol-3-phosphate:NAD+ 2-oxidoreductase (1.1.1.8-RXN)
   glycerone phosphate + NADH + H+ → NAD+ + sn-glycerol 3-phosphate  (cytosol)
   Genes: (P_littoralis_Contig298_20_7) or (P_littoralis_Contig738_6_1) or (P_littoralis_Contig263_21_6) or (P_littoralis_Contig56_136_1) or (P_littoralis_Contig56_139_1) or (P_littoralis_Contig738_6_1 and P_littoralis_Contig56_136_1)
2. DL-glycerol 3-phosphate oxidase (misleading) (RXN-15745)
   an electron-transfer quinone + sn-glycerol 3-phosphate → an electron-transfer quinol + glycerone phosphate  (cytosol)
   Genes: (P_littoralis_Contig63_129_1) or (P_littoralis_Contig158_94_6)

dehydro-D-arabinono-1,4-lactone biosynthesis
1. D-Arabinono-1,4-lactone:oxygen oxidoreductase (1.1.3.37-RXN)
   D-arabinono-1,4-lactone + dioxygen → dehydro-D-arabinono-1,4-lactone + hydrogen peroxide  (cytosol)
   Genes: (P_littoralis_Contig414_2_1) or (P_littoralis_Contig181_18_3) or (P_littoralis_Contig67_87_5)

gamma-butyrobetaine degradation
1. 4-Trimethylammoniobutanoate,2-oxoglutarate:oxygen oxidoreductase (1.14.11.1-RXN)
   γ-butyrobetaine + 2-oxoglutarate + dioxygen → L-carnitine + succinate + CO2  (cytosol)
   Genes: (P_littoralis_Contig463_35_2) or (P_littoralis_Contig24_120_1)

L-carnitine biosynthesis
1. 4-Trimethylammoniobutanoate,2-oxoglutarate:oxygen oxidoreductase (1.14.11.1-RXN)
   γ-butyrobetaine + 2-oxoglutarate + dioxygen → L-carnitine + succinate + CO2  (cytosol)
   Genes: (P_littoralis_Contig463_35_2) or (P_littoralis_Contig24_120_1)
2. N6,N6,N6-Trimethyl-L-lysine,2-oxoglutarate:oxygen oxidoreductase (TRIMETHYLLYSINE-DIOXYGENASE-RXN)
   N6,N6,N6-trimethyl-L-lysine + 2-oxoglutarate + dioxygen → 3-hydroxy-N6,N6,N6-trimethyl-L-lysine + succinate + CO2  (cytosol)
   Genes: (P_littoralis_Contig24_120_1) or (P_littoralis_Contig6_44_3) or (P_littoralis_Contig463_35_2)

oleate biosynthesis II (animals and fungi)
1. stearoyl-CoA 9-desaturase (1.14.19.1-RXN)
   stearoyl-CoA + 2 a ferrocytochrome b5 + dioxygen + 2 H+ → oleoyl-CoA + 2 a ferricytochrome b5 + 2 H2O  (cytosol)
   Genes: (P_littoralis_Contig688_17_1) or (P_littoralis_Contig205_34_3) or (P_littoralis_Contig701_16_1 and P_littoralis_Contig701_7_1) or (P_littoralis_Contig1093_6_12) or (P_littoralis_Contig56_141_1 and P_littoralis_Contig205_34_3) or (P_littoralis_Contig493_30_2)

gamma-linolenate biosynthesis II (animals)
1. Fatty acid 6-desaturase (1.14.19.3-RXN)
   linoleoyl-CoA + dioxygen + 2 a ferrocytochrome b5 + 2 H+ → γ-linolenoyl-CoA + 2 H2O + 2 a ferricytochrome b5  (cytosol)
   Genes: (P_littoralis_Contig490_27_1) or (P_littoralis_Contig490_28_13)

Spodoptera littoralis pheromone biosynthesis
1. n-tetradecanoyl-CoA, NADH:O2 oxidoreductase [11-(Z) desaturating] (1.14.99.32-RXN)
   2 H+ + myristoyl-CoA + 2 a ferrocytochrome b5 + dioxygen → (11Z)-tetradecenoyl-CoA + 2 a ferricytochrome b5 + 2 H2O  (cytosol)
   Genes: P_littoralis_Contig490_28_13
2. palmitoyl-CoA Z11-desaturase (RXN-15112)
   palmitoyl-CoA + 2 a ferrocytochrome b5 + dioxygen + 2 H+ → (11Z)-hexadecenoyl-CoA + 2 a ferricytochrome b5 + 2 H2O  (cytosol)
   Genes: P_littoralis_Contig490_28_13

crepenynate biosynthesis
1. delta12-fatty acid dehydrogenase (1.14.99.33-RXN)
   a [glycerolipid]-linoleate + dioxygen + 2 a ferrocytochrome b5 + 2 H+ → a [glycerolipid]-crepenynate + 2 a ferricytochrome b5 + 2 H2O  (cytosol)
   Genes: P_littoralis_Contig493_30_2

2,4-dinitrotoluene degradation
1. 2-methyl-3-oxopropanoate:NAD+ 3-oxidoreductase (CoA-propanoylating) (1.2.1.27-RXN)
   H2O + methylmalonate semialdehyde + coenzyme A + NAD+ → propanoyl-CoA + hydrogencarbonate + NADH + H+  (cytosol)
   Genes: (P_littoralis_Contig176_8_3) or (P_littoralis_Contig547_43_4) or (P_littoralis_Contig140_36_1) or (P_littoralis_Contig792_7_1) or (P_littoralis_Contig176_8_3 and P_littoralis_Contig792_7_1)

L-lysine degradation XI (mammalian)
1. L-2-Aminoadipate-6-semialdehyde:NAD+ 6-oxidoreductase (1.2.1.31-RXN)
   H2O + (S)-2-amino-6-oxohexanoate + NAD(P)+ → NAD(P)H + L-2-aminoadipate + 2 H+  (cytosol)
   Genes: P_littoralis_Contig968_8_1

phytochromobilin biosynthesis
1. RXN-17523
   protoheme + 3 dioxygen + 6 a reduced ferredoxin [iron-sulfur] cluster + 8 H+ → (Z,Z)-biliverdin-IX α + Fe2+ + carbon monoxide + 6 an oxidized ferredoxin [iron-sulfur] cluster + 3 H2O  (cytosol)
   Genes: P_littoralis_Contig17_86_2
2. (3Z)-phytochromobilin:ferredoxin oxidoreductase (1.3.7.4-RXN)
   (Z,Z)-biliverdin-IX α + 2 a reduced ferredoxin [iron-sulfur] cluster + 2 H+ → (3Z)-phytochromobilin + 2 an oxidized ferredoxin [iron-sulfur] cluster  (cytosol)
   Genes: P_littoralis_Contig13_115_1

butanol and isobutanol biosynthesis (engineered)
1. Aminoacetic acid:oxygen oxidoreductase (deaminating) (1.4.3.19-RXN)
   glycine + H2O + dioxygen → glyoxylate + ammonium + hydrogen peroxide  (cytosol)
   Genes: P_littoralis_Contig165_27_2
2. RXN-14986
   3-ethylmalate + NAD+ → 2-oxovalerate + CO2 + NADH  (cytosol)
   Genes: P_littoralis_Contig329_57_4

pyruvate fermentation to opines
1. N2-(D-1-carboxyethyl)-L-arginine:NADP+ oxidoreductase (1.5.1.11-RXN)
   L-arginine + pyruvate + NADH + H+ → D-octopine + NAD+ + H2O  (cytosol)
   Genes: P_littoralis_Contig548_32_1

assimilatory sulfate reduction I
1. 1.8.4.8-RXN
   3'-phosphoadenylyl-sulfate + a reduced thioredoxin → adenosine 3',5'-bisphosphate + sulfite + an oxidized thioredoxin + 2 H+  (cytosol)
   Genes: P_littoralis_Contig620_4_1
2. hydrogen-sulfide:NADP+ oxidoreductase (SULFITE-REDUCT-RXN)
   sulfite + 3 NADPH + 5 H+ → hydrogen sulfide + 3 NADP+ + 3 H2O  (cytosol)
   Genes: (P_littoralis_Contig21_38_4) or (P_littoralis_Contig245_52_3)

ascorbate glutathione cycle
1. rxn02280 (RXN-3523)
   2 monodehydroascorbate radical → L-ascorbate + dehydroascorbate + 2 H+  (cytosol)
2. Glutathione:dehydroascorbate oxidoreductase (1.8.5.1-RXN)
   dehydroascorbate + 2 glutathione → L-ascorbate + glutathione disulfide  (cytosol)
   Genes: (P_littoralis_Contig192_22_2) or (P_littoralis_Contig464_44_6) or (P_littoralis_Contig132_78_1) or (P_littoralis_Contig151_45_1) or (P_littoralis_Contig2_151_1)

1,3-beta-D-glucan biosynthesis
1. 1,3-beta-D-glucan synthase (13-BETA-GLUCAN-SYNTHASE-RXN)
   UDP-α-D-glucose + a 1,3-β-D-glucan → a 1,3-β-D-glucan + UDP  (cytosol)
   Genes: (P_littoralis_Contig145_137_1) or (P_littoralis_Contig186_124_8) or (P_littoralis_Contig196_6_3) or (P_littoralis_Contig119_15_9) or (P_littoralis_Contig114_70_367) or (P_littoralis_Contig196_6_3 and P_littoralis_Contig114_70_367)

fructose degradation
1. ATP:D-fructose-1-phosphate 6-phosphotransferase (1PFRUCTPHOSN-RXN)
   ATP + β-D-fructofuranose 1-phosphate → H+ + ADP + β-D-fructofuranose 1,6-bisphosphate  (cytosol)
   Genes: P_littoralis_Contig109_42_1

phosphopantothenate biosynthesis III (archaebacteria)
1. RXN-15635
   5,10-methylene-tetrahydromethanopterin + 3-methyl-2-oxobutanoate + H2O → 2-dehydropantoate + tetrahydromethanopterin  (cytosol)
   Genes: (P_littoralis_Contig125_5_1) or (P_littoralis_Contig52_65_1)
2. 2-dehydropantoate 2-reductase (2-DEHYDROPANTOATE-REDUCT-RXN)
   2-dehydropantoate + NADPH + H+ → NADP+ + (R)-pantoate  (cytosol)
   Genes: (P_littoralis_Contig652_27_3) or (P_littoralis_Contig975_20_6) or (P_littoralis_Contig541_20_1)

3-methylbutanol biosynthesis (engineered)
1. 3-Carboxy-3-hydroxy-4-methylpentanoate 3-methyl-2-oxobutanoate-lyase (2-ISOPROPYLMALATESYN-RXN)
   acetyl-CoA + 3-methyl-2-oxobutanoate + H2O → (2S)-2-isopropylmalate + coenzyme A + H+  (cytosol)
   Genes: (P_littoralis_Contig724_1_4) or (P_littoralis_Contig150_20_1) or (P_littoralis_Contig66_124_25)
2. 2-Oxo-4-methyl-3-carboxypentanoate decarboxylation (RXN-7800)
   (2S)-2-isopropyl-3-oxosuccinate + H+ → 4-methyl-2-oxopentanoate + CO2  (cytosol)

2-methylcitrate cycle II
1. 2-methylcitrate synthase (2-METHYLCITRATE-SYNTHASE-RXN)
   propanoyl-CoA + H2O + oxaloacetate ⇌ (2S,3S)-2-methylcitrate + coenzyme A + H+  (cytosol)
   Genes: P_littoralis_Contig67_42_1
2. methylisocitrate lyase (METHYLISOCITRATE-LYASE-RXN)
   (2R,3S)-2-methylisocitrate ⇌ succinate + pyruvate  (cytosol)
   Genes: (P_littoralis_Contig438_19_6) or (P_littoralis_Contig763_21_2) or (P_littoralis_Contig32_177_2)

2-methylcitrate cycle I
1. 2-methylcitrate synthase (2-METHYLCITRATE-SYNTHASE-RXN)
   propanoyl-CoA + H2O + oxaloacetate ⇌ (2S,3S)-2-methylcitrate + coenzyme A + H+  (cytosol)
   Genes: P_littoralis_Contig67_42_1
2. methylisocitrate lyase (METHYLISOCITRATE-LYASE-RXN)
   (2R,3S)-2-methylisocitrate ⇌ succinate + pyruvate  (cytosol)
   Genes: (P_littoralis_Contig438_19_6) or (P_littoralis_Contig763_21_2) or (P_littoralis_Contig32_177_2)

alkylnitronates degradation
1. ethylnitronate:oxygen 2-oxidoreductase (nitrite-forming) (2-NITROPROPANE-DIOXYGENASE-RXN)
   aci-nitroethane + dioxygen + FMNH2 → acetaldehyde + nitrite + H2O + FMN + 2 H+  (cytosol)
   Genes: P_littoralis_Contig456_38_1
2. ammonium-hydroxide:NADP+ oxidoreductase (RXN0-6377)
   nitrite + 3 NAD(P)H + 5 H+ → ammonium + 3 NAD(P)+ + 2 H2O  (cytosol)
   Genes: (P_littoralis_Contig55_37_1) or (P_littoralis_Contig360_28_2) or (P_littoralis_Contig23_68_2) or (P_littoralis_Contig64_103_1) or (P_littoralis_Contig141_43_2)

ubiquinol-8 biosynthesis (eukaryotic)
1. 2-Octaprenyl-6-methoxy-benzoquinol methylase (2-OCTAPRENYL-METHOXY-BENZOQ-METH-RXN)
   S-adenosyl-L-methionine + 2-methoxy-6-all trans-octaprenyl-1,4-benzoquinol → H+ + S-adenosyl-L-homocysteine + 6-methoxy-3-methyl-2-all-trans-octaprenyl-1,4-benzoquinol  (cytosol)
   Genes: P_littoralis_Contig411_61_1
2. Hydroxybenzoate octaprenyltransferase (4OHBENZOATE-OCTAPRENYLTRANSFER-RXN)
   all-trans-octaprenyl diphosphate + 4-Hydroxybenzoate → 4-hydroxy-3-octaprenylbenzoate + diphosphate  (cytosol)
   Genes: (P_littoralis_Contig340_30_1) or (P_littoralis_Contig32_202_1) or (P_littoralis_Contig32_200_2)

ubiquinol-8 biosynthesis (prokaryotic)
1. 2-Octaprenyl-6-methoxy-benzoquinol methylase (2-OCTAPRENYL-METHOXY-BENZOQ-METH-RXN)
   S-adenosyl-L-methionine + 2-methoxy-6-all trans-octaprenyl-1,4-benzoquinol → H+ + S-adenosyl-L-homocysteine + 6-methoxy-3-methyl-2-all-trans-octaprenyl-1,4-benzoquinol  (cytosol)
   Genes: P_littoralis_Contig411_61_1
2. Hydroxybenzoate octaprenyltransferase (4OHBENZOATE-OCTAPRENYLTRANSFER-RXN)
   all-trans-octaprenyl diphosphate + 4-Hydroxybenzoate → 4-hydroxy-3-octaprenylbenzoate + diphosphate  (cytosol)
   Genes: (P_littoralis_Contig340_30_1) or (P_littoralis_Contig32_202_1) or (P_littoralis_Contig32_200_2)

phosphatidylcholine biosynthesis III
1. phosphoethanolamine N-methyltransferase (2.1.1.103-RXN)
   S-adenosyl-L-methionine + O-phosphoethanolamine → H+ + S-adenosyl-L-homocysteine + N-methylethanolamine phosphate  (cytosol)
   Genes: P_littoralis_Contig549_13_1

phosphatidylcholine biosynthesis IV
1. phosphoethanolamine N-methyltransferase (2.1.1.103-RXN)
   S-adenosyl-L-methionine + O-phosphoethanolamine → H+ + S-adenosyl-L-homocysteine + N-methylethanolamine phosphate  (cytosol)
   Genes: P_littoralis_Contig549_13_1
2. phosphoethanolamine N-methyltransferase (RXN-5642)
   S-adenosyl-L-methionine + N-methylethanolamine phosphate → H+ + N-dimethylethanolamine phosphate + S-adenosyl-L-homocysteine  (cytosol)
   Genes: P_littoralis_Contig549_13_1

cobalamin salvage (eukaryotic)
1. [methionine synthase] reductase (2.1.1.135-RXN)
   2 S-adenosyl-L-methionine + 2 cob(II)alamin-[methionine synthase] + NADPH → 2 methylcob(III)alamin-[methionine synthase] + 2 S-adenosyl-L-homocysteine + NADP+ + H+  (cytosol)
   Genes: (P_littoralis_Contig4_337_1 and P_littoralis_Contig4_338_1) or (P_littoralis_Contig566_24_4)
2. RXN-19334
   2 cob(II)alamin-[corrinoid adenosyltranferase] + a [reduced flavoprotein] → 2 H+ + 2 cob(I)alamin-[corrinoid adenosyltranferase] + an [oxidized flavoprotein]  (cytosol)

phosphatidylcholine biosynthesis V
1. LMTase (2.1.1.17-RXN)
   S-adenosyl-L-methionine + a phosphatidylethanolamine → a phosphatidyl-N-methylethanolamine + S-adenosyl-L-homocysteine + H+  (cytosol)
   Genes: P_littoralis_Contig526_49_3

mRNA capping II
1. S-adenosyl-L-methionine:mRNA (nucleoside-2'-O-)-methyltransferase (2.1.1.57-RXN)
   S-adenosyl-L-methionine + a 5'-(N7-methyl 5'-triphosphoguanosine)-(ribonucleotide)-[mRNA] → a 5'-(N7-methyl 5'-triphosphoguanosine)-(2'-O-methyl-ribonucleotide)-[mRNA] + S-adenosyl-L-homocysteine + H+  (cytosol)
   Genes: (P_littoralis_Contig688_20_3) or (P_littoralis_Contig666_45_4)

cyclopropane fatty acid (CFA) biosynthesis
1. 2.1.1.79-RXN
   S-adenosyl-L-methionine + a [phospholipid] cis-olefinic fatty acid → a [phospholipid] fatty acid containing cyclopropane + S-adenosyl-L-homocysteine + H+  (cytosol)
   Genes: (P_littoralis_Contig399_33_5) or (P_littoralis_Contig91_35_2)

aucuparin biosynthesis
1. BIS (2.3.1.177-RXN)
   benzoyl-CoA + 3 malonyl-CoA + 3 H+ → 3,5-dihydroxybiphenyl + 4 coenzyme A + 4 CO2  (cytosol)
   Genes: (P_littoralis_Contig24_35_2) or (P_littoralis_Contig1115_1_2) or (P_littoralis_Contig24_35_2 and P_littoralis_Contig1115_1_2)

phosphatidylcholine biosynthesis VII
1. 1-acyl-sn-glycero-3-phosphocholine acyltransferase (2.3.1.23-RXN)
   an acyl-CoA + a 2-lysophosphatidylcholine ⇌ a phosphatidylcholine + coenzyme A  (cytosol)
   Genes: (P_littoralis_Contig58_176_1) or (P_littoralis_Contig634_17_1) or (P_littoralis_Contig105_62_4)

wax esters biosynthesis II
1. Palmitate:CoA ligase (AMP-forming) (RXN-7904)
   a long-chain fatty acid + coenzyme A + ATP → a long-chain fatty acyl-CoA + diphosphate + AMP  (cytosol)
   Genes: (P_littoralis_Contig279_20_8) or (P_littoralis_Contig279_13_1) or (P_littoralis_Contig650_21_4) or (P_littoralis_Contig417_45_1) or (P_littoralis_Contig66_62_1) or (P_littoralis_Contig121_86_1) or (P_littoralis_Contig130_49_2) or (P_littoralis_Contig407_21_4) or (P_littoralis_Contig43_21_3) or (P_littoralis_Contig224_30_1) or (P_littoralis_Contig315_42_1)
2. acyl-CoA:long-chain-alcohol O-acyltransferase (2.3.1.75-RXN)
   a long-chain fatty acyl-CoA + a long-chain fatty alcohol → coenzyme A + a long-chain alcohol--long-chain acyl wax ester  (cytosol)
   Genes: (P_littoralis_Contig504_18_5 and P_littoralis_Contig504_15_1) or (P_littoralis_Contig166_87_10) or (P_littoralis_Contig36_138_3 and P_littoralis_Contig36_43_2 and P_littoralis_Contig932_26_3) or (P_littoralis_Contig36_43_2) or (P_littoralis_Contig36_138_3)

wax esters biosynthesis I
1. acyl-CoA:long-chain-alcohol O-acyltransferase (2.3.1.75-RXN)
   a long-chain fatty acyl-CoA + a long-chain fatty alcohol → coenzyme A + a long-chain alcohol--long-chain acyl wax ester  (cytosol)
   Genes: (P_littoralis_Contig504_18_5 and P_littoralis_Contig504_15_1) or (P_littoralis_Contig166_87_10) or (P_littoralis_Contig36_138_3 and P_littoralis_Contig36_43_2 and P_littoralis_Contig932_26_3) or (P_littoralis_Contig36_43_2) or (P_littoralis_Contig36_138_3)

phytochelatins biosynthesis
1. gamma-glutamylcysteine dipeptidyl transpeptidase (2.3.2.15-RXN)
   a phytochelatin + glutathione → a phytochelatin + glycine  (cytosol)
   Genes: P_littoralis_Contig200_3_2

protein O-mannosylation II (mammals, core M1 and core M2)
1. dolichol phosphomannose-protein mannosyltransferase (2.4.1.109-RXN)
   a dolichyl β-D-mannosyl phosphate + a [protein]-(L-serine/L-threonine) → a dolichyl phosphate + a 3-O-(α-D-mannosyl)-(Ser/Thr)-[protein] + H+  (cytosol)
   Genes: (P_littoralis_Contig108_75_1) or (P_littoralis_Contig54_73_3) or (P_littoralis_Contig256_59_1) or (P_littoralis_Contig176_72_1)
2. dolichyl-phosphate beta-D-mannosyltransferase (2.4.1.83-RXN)
   GDP-α-D-mannose + a dolichyl phosphate → a dolichyl β-D-mannosyl phosphate + GDP  (cytosol)
   Genes: (P_littoralis_Contig261_27_1) or (P_littoralis_Contig108_75_1) or (P_littoralis_Contig1327_7_1) or (P_littoralis_Contig176_72_1) or (P_littoralis_Contig69_8_1)

protein O-mannosylation I (yeast)
1. dolichol phosphomannose-protein mannosyltransferase (2.4.1.109-RXN)
   a dolichyl β-D-mannosyl phosphate + a [protein]-(L-serine/L-threonine) → a dolichyl phosphate + a 3-O-(α-D-mannosyl)-(Ser/Thr)-[protein] + H+  (cytosol)
   Genes: (P_littoralis_Contig108_75_1) or (P_littoralis_Contig54_73_3) or (P_littoralis_Contig256_59_1) or (P_littoralis_Contig176_72_1)
2. dolichyl-phosphate beta-D-mannosyltransferase (2.4.1.83-RXN)
   GDP-α-D-mannose + a dolichyl phosphate → a dolichyl β-D-mannosyl phosphate + GDP  (cytosol)
   Genes: (P_littoralis_Contig261_27_1) or (P_littoralis_Contig108_75_1) or (P_littoralis_Contig1327_7_1) or (P_littoralis_Contig176_72_1) or (P_littoralis_Contig69_8_1)

mucin core 1 and core 2 O-glycosylation
1. UDP-galactose:glycoprotein-N-acetyl-D-galactosamine 3-beta-D-galactosyltransferase (2.4.1.122-RXN)
   UDP-α-D-galactose + a Tn antigen → core 1 + UDP + H+  (cytosol)
   Genes: (P_littoralis_Contig40_25_2) or (P_littoralis_Contig32_119_1 and P_littoralis_Contig17_110_2) or (P_littoralis_Contig32_119_1) or (P_littoralis_Contig17_110_2) or (P_littoralis_Contig436_18_1) or (P_littoralis_Contig2_33_1) or (P_littoralis_Contig17_145_1)
2. CMP-N-acetylneuraminate:beta-D-galactoside alpha-(2->3)-N-acetylneuraminyl-transferase (2.4.99.4-RXN)
   CMP-N-acetyl-β-neuraminate + core 1 → a sialyl-T-antigen + CMP + H+  (cytosol)
   Genes: P_littoralis_Contig81_146_3

glycosaminoglycan-protein linkage region biosynthesis
1. UDP-galactose:4-beta-D-galactosyl-O-beta-D-xylosylprotein 3-beta-D-galactosyltransferase (2.4.1.134-RXN)
   UDP-α-D-galactose + a 3-O-[β-D-galactosyl-(1→4)-β-D-xylosyl]-L-seryl-[protein] → H+ + a 3-O-[β-D-galactosyl-(1→3)-β-D-galactosyl-(1→4)-β-D-xylosyl]-L-seryl-[protein] + UDP  (cytosol)
   Genes: (P_littoralis_Contig163_24_1) or (P_littoralis_Contig140_64_3) or (P_littoralis_Contig81_17_2) or (P_littoralis_Contig78_85_1) or (P_littoralis_Contig10_48_2) or (P_littoralis_Contig1100_11_1)
2. UDP-D-xylose:core protein beta-D-xylosyltransferase (2.4.2.26-RXN)
   UDP-α-D-xylose + a [protein]-L-serine → a 3-O-(β-D-xylosyl)-L-seryl-[protein] + UDP + H+  (cytosol)
   Genes: (P_littoralis_Contig25_146_1) or (P_littoralis_Contig291_63_2) or (P_littoralis_Contig81_145_2) or (P_littoralis_Contig406_45_1) or (P_littoralis_Contig245_36_1) or (P_littoralis_Contig406_45_1 and P_littoralis_Contig81_145_2 and P_littoralis_Contig25_146_1) or (P_littoralis_Contig247_3_3) or (P_littoralis_Contig353_74_1) or (P_littoralis_Contig226_65_1) or (P_littoralis_Contig95_103_7 and P_littoralis_Contig1215_9_1 and P_littoralis_Contig590_26_1 and P_littoralis_Contig198_49_8) or (P_littoralis_Contig181_54_4) or (P_littoralis_Contig406_45_1 and P_littoralis_Contig25_146_1)

protein N-glycosylation processing of proteins targeted for retention in cellular organelles (cis-Golgi, yeast)
1. alpha-1,6-mannosyltransferase (2.4.1.232-RXN)
   GDP-α-D-mannose + Man8(GlcNAc)2-[protein] (isomer 8A1,2,3B1,3) → Man9GlcNAc2-[protein] (isomer 9A1,2,3,4B1,3) + GDP + H+  (cytosol)
   Genes: (P_littoralis_Contig505_20_6) or (P_littoralis_Contig299_1_6) or (P_littoralis_Contig375_1_3)

protein N-glycosylation processing of mannoproteins (cis-Golgi, yeast)
1. alpha-1,6-mannosyltransferase (2.4.1.232-RXN)
   GDP-α-D-mannose + Man8(GlcNAc)2-[protein] (isomer 8A1,2,3B1,3) → Man9GlcNAc2-[protein] (isomer 9A1,2,3,4B1,3) + GDP + H+  (cytosol)
   Genes: (P_littoralis_Contig505_20_6) or (P_littoralis_Contig299_1_6) or (P_littoralis_Contig375_1_3)

homogalacturonan biosynthesis
1. UDP-D-galacturonate:1,4-alpha-poly-D-galacturonate (2.4.1.43-RXN)
   a homogalacturonan + UDP-α-D-galacturonate → a homogalacturonan + UDP  (cytosol)
   Genes: P_littoralis_Contig117_3_1

galactolipid biosynthesis I
1. 1,2-diacylglycerol 3-beta-galactosyltransferase (2.4.1.46-RXN)
   UDP-α-D-galactose + a 1,2-diacyl-sn-glycerol → a 1,2-diacyl-3-O-(β-D-galactopyranosyl)-sn-glycerol + UDP + H+  (cytosol)
   Genes: (P_littoralis_Contig211_72_1) or (P_littoralis_Contig753_25_1) or (P_littoralis_Contig734_2_1) or (P_littoralis_Contig42_50_1) or (P_littoralis_Contig42_50_1 and P_littoralis_Contig753_25_1)
2. DGD1 (RXN-1225)
   UDP-α-D-galactose + a 1,2-diacyl-3-O-(β-D-galactopyranosyl)-sn-glycerol → H+ + an α,β-digalactosyldiacylglycerol + UDP  (cytosol)
   Genes: (P_littoralis_Contig195_29_1) or (P_littoralis_Contig39_21_1) or (P_littoralis_Contig259_41_1)

stellariose and mediose biosynthesis
1. 1-alpha-D-Galactosyl-myo-inositol:sucrose (2.4.1.82-RXN)
   galactinol + sucrose → myo-inositol + raffinose  (cytosol)
   Genes: (P_littoralis_Contig64_156_1) or (P_littoralis_Contig432_46_11) or (P_littoralis_Contig432_46_11 and P_littoralis_Contig64_156_1)

stachyose biosynthesis
1. 1-alpha-D-Galactosyl-myo-inositol:sucrose (2.4.1.82-RXN)
   galactinol + sucrose → myo-inositol + raffinose  (cytosol)
   Genes: (P_littoralis_Contig64_156_1) or (P_littoralis_Contig432_46_11) or (P_littoralis_Contig432_46_11 and P_littoralis_Contig64_156_1)

lychnose and isolychnose biosynthesis
1. 1-alpha-D-Galactosyl-myo-inositol:sucrose (2.4.1.82-RXN)
   galactinol + sucrose → myo-inositol + raffinose  (cytosol)
   Genes: (P_littoralis_Contig64_156_1) or (P_littoralis_Contig432_46_11) or (P_littoralis_Contig432_46_11 and P_littoralis_Contig64_156_1)

neurosporene biosynthesis
1. Geranylgeranyl-diphosphate:geranylgeranyl-diphosphate (2.5.1.32-RXN)
   2 geranylgeranyl diphosphate → prephytoene diphosphate + diphosphate  (cytosol)
   Genes: P_littoralis_Contig1_283_1

lycopadiene biosynthesis
1. Geranylgeranyl-diphosphate:geranylgeranyl-diphosphate (2.5.1.32-RXN)
   2 geranylgeranyl diphosphate → prephytoene diphosphate + diphosphate  (cytosol)
   Genes: P_littoralis_Contig1_283_1

plastoquinol-9 biosynthesis II
1. solanesyl-diphosphate:4-hydroxybenzoate nonaprenyltransferase (2.5.1.39-RXN)
   all-trans-nonaprenyl diphosphate + 4-Hydroxybenzoate → 4-hydroxy-3-nonaprenylbenzoate + diphosphate  (cytosol)
   Genes: (P_littoralis_Contig340_30_1) or (P_littoralis_Contig32_200_2) or (P_littoralis_Contig32_202_1)
2. RXN-2762
   S-adenosyl-L-methionine + 2-methyl-6-all-trans-nonaprenyl-1,4-benzoquinol → S-adenosyl-L-homocysteine + H+ + plastoquinol-9  (cytosol)
   Genes: (P_littoralis_Contig33_186_1) or (P_littoralis_Contig357_25_6)

CDP-archaeol biosynthesis
1. (S)-2,3-di-O-geranylgeranylglyceryl phosphate synthase (2.5.1.42-RXN)
   3-(O-geranylgeranyl)-sn-glycerol 1-phosphate + geranylgeranyl diphosphate → 2,3-bis-O-(geranylgeranyl)-sn-glycerol 1-phosphate + diphosphate  (cytosol)
   Genes: P_littoralis_Contig332_14_9

beta-alanine degradation II
1. L-Alanine:3-oxopropanoate aminotransferase (2.6.1.18-RXN)
   3-oxopropanoate + L-alanine ⇌ β-alanine + pyruvate  (cytosol)
   Genes: P_littoralis_Contig1142_1_1
2. 3-Oxopropanoate:NAD+ oxidoreductase (decarboxylating, (RXN-2902)
   3-oxopropanoate + coenzyme A + NAD+ → acetyl-CoA + CO2 + NADH  (cytosol)
   Genes: (P_littoralis_Contig547_43_4) or (P_littoralis_Contig792_7_1) or (P_littoralis_Contig140_36_1) or (P_littoralis_Contig176_8_3) or (P_littoralis_Contig176_8_3 and P_littoralis_Contig792_7_1)

2-aminoethylphosphonate degradation I
1. phosphonoacetaldehyde transaminase (2.6.1.37-RXN)
   pyruvate + (2-aminoethyl)phosphonate ⇌ L-alanine + phosphonoacetaldehyde  (cytosol)
   Genes: P_littoralis_Contig8_100_1

2-aminoethylphosphonate degradation II
1. phosphonoacetaldehyde transaminase (2.6.1.37-RXN)
   pyruvate + (2-aminoethyl)phosphonate ⇌ L-alanine + phosphonoacetaldehyde  (cytosol)
   Genes: P_littoralis_Contig8_100_1

2-aminoethylphosphonate biosynthesis
1. phosphonoacetaldehyde transaminase (2.6.1.37-RXN)
   pyruvate + (2-aminoethyl)phosphonate ⇌ L-alanine + phosphonoacetaldehyde  (cytosol)
   Genes: P_littoralis_Contig8_100_1

L-homophenylalanine biosynthesis
1. L-Phenylalanine(L-histidine):pyruvate aminotransferase (2.6.1.58-RXN)
   L-phenylalanine + pyruvate ⇌ 3-phenyl-2-oxopropanoate + L-alanine  (cytosol)
   Genes: P_littoralis_Contig72_59_1

tRNA splicing I
1. tRNA 2'-phosphotransferase (2.7.1.160-RXN)
   a 2'-phospho-[ligated tRNA] + NAD+ → a spliced tRNA + ADP ribose 1'',2''-cyclic phosphate + nicotinamide  (cytosol)
   Genes: (P_littoralis_Contig161_8_5) or (P_littoralis_Contig623_32_1) or (P_littoralis_Contig144_105_4) or (P_littoralis_Contig96_51_2) or (P_littoralis_Contig709_30_1)
2. splicing endonuclease (3.1.27.9-RXN)
   a polycistronic tRNA precursor → a 5'-half-tRNA molecule with a 2',3'-cyclic phosphate end + a 3'-half-tRNA molecule with a 5'-OH end + a tRNA intron with a 2',3'-cyclic phosphate and a 5'-hydroxyl terminus  (cytosol)
   Genes: (P_littoralis_Contig286_16_2) or (P_littoralis_Contig6_117_1 and P_littoralis_Contig6_115_2) or (P_littoralis_Contig28_174_1) or (P_littoralis_Contig6_115_2)

NAD salvage pathway IV (from nicotinamide riboside)
1. ATP:nicotinamide-nucleotide adenylyltransferase (2.7.7.1-RXN)
   H+ + β-nicotinamide D-ribonucleotide + ATP → NAD+ + diphosphate  (cytosol)
   Genes: (P_littoralis_Contig235_48_1) or (P_littoralis_Contig548_13_1) or (P_littoralis_Contig4_8_1)

NAD biosynthesis III (from nicotinamide)
1. ATP:nicotinamide-nucleotide adenylyltransferase (2.7.7.1-RXN)
   H+ + β-nicotinamide D-ribonucleotide + ATP → NAD+ + diphosphate  (cytosol)
   Genes: (P_littoralis_Contig235_48_1) or (P_littoralis_Contig548_13_1) or (P_littoralis_Contig4_8_1)

cell-surface glycoconjugate-linked phosphocholine biosynthesis
1. choline kinase (CHOLINE-KINASE-RXN)
   choline + ATP → H+ + phosphocholine + ADP  (cytosol)
   Genes: (P_littoralis_Contig66_62_1) or (P_littoralis_Contig64_131_3) or (P_littoralis_Contig623_38_1) or (P_littoralis_Contig161_56_2) or (P_littoralis_Contig193_73_4)
2. CTP:choline-phosphate cytidylyltransferase (2.7.7.15-RXN)
   CTP + phosphocholine + H+ → CDP-choline + diphosphate  (cytosol)
   Genes: (P_littoralis_Contig132_39_1) or (P_littoralis_Contig1_28_4)

GDP-L-fucose biosynthesis II (from L-fucose)
1. ATP:6-deoxy-L-galactose 1-phosphotransferase (FUCOKINASE-RXN)
   L-fucopyranose + ATP → β-L-fucose 1-phosphate + ADP + H+  (cytosol)
   Genes: P_littoralis_Contig619_22_126
2. GDP fucose pyrophosphorylase (2.7.7.30-RXN)
   β-L-fucose 1-phosphate + GTP + H+ → GDP-β-L-fucose + diphosphate  (cytosol)
   Genes: P_littoralis_Contig619_22_126

poly(ribitol phosphate) wall teichoic acid biosynthesis II (S. aureus)
1. CTP:D-ribitol-5-phosphate cytidylyltransferase (2.7.7.40-RXN)
   CTP + D-ribitol 5-phosphate + H+ → CDP-ribitol + diphosphate  (cytosol)
   Genes: P_littoralis_Contig102_35_1
2. UDP-N-acetylglucosamine 2-epimerase (UDPGLCNACEPIM-RXN)
   UDP-N-acetyl-α-D-glucosamine ⇌ UDP-N-acetyl-α-D-mannosamine  (cytosol)
   Genes: P_littoralis_Contig130_65_1

poly(ribitol phosphate) wall teichoic acid biosynthesis I (B. subtilis)
1. CTP:D-ribitol-5-phosphate cytidylyltransferase (2.7.7.40-RXN)
   CTP + D-ribitol 5-phosphate + H+ → CDP-ribitol + diphosphate  (cytosol)
   Genes: P_littoralis_Contig102_35_1
2. UDP-N-acetylglucosamine 2-epimerase (UDPGLCNACEPIM-RXN)
   UDP-N-acetyl-α-D-glucosamine ⇌ UDP-N-acetyl-α-D-mannosamine  (cytosol)
   Genes: P_littoralis_Contig130_65_1

alpha-dystroglycan glycosylation
1. CTP:D-ribitol-5-phosphate cytidylyltransferase (2.7.7.40-RXN)
   CTP + D-ribitol 5-phosphate + H+ → CDP-ribitol + diphosphate  (cytosol)
   Genes: P_littoralis_Contig102_35_1

phosphatidylinositol biosynthesis II (eukaryotes)
1. 2.7.8.11-RXN
   a CDP-diacylglycerol + myo-inositol → a 1-phosphatidyl-1D-myo-inositol + CMP + H+  (cytosol)
   Genes: (P_littoralis_Contig402_60_1 and P_littoralis_Contig127_73_1) or (P_littoralis_Contig127_73_1) or (P_littoralis_Contig402_60_1)

L-selenocysteine biosynthesis I (bacteria)
1. ATP:selenide, water phosphotransferase (2.7.9.3-RXN)
   H2O + selenide + ATP → selenophosphate + phosphate + AMP  (cytosol)
   Genes: (P_littoralis_Contig39_155_3) or (P_littoralis_Contig21_202_1)
2. RXN0-2161
   L-serine + a tRNAsec + ATP → an L-seryl-[tRNAsec] + diphosphate + AMP  (cytosol)
   Genes: (P_littoralis_Contig37_30_2) or (P_littoralis_Contig599_29_1) or (P_littoralis_Contig5_254_1) or (P_littoralis_Contig51_15_1) or (P_littoralis_Contig412_47_1) or (P_littoralis_Contig133_43_1) or (P_littoralis_Contig94_107_2)

nicotinate degradation III
1. 2,3-Dimethylmalate pyruvate-lyase (23-DIMETHYLMALATE-LYASE-RXN)
   (2R,3S)-2,3-dimethylmalate → propanoate + pyruvate  (cytosol)
   Genes: P_littoralis_Contig763_21_2
2. 6-oxo-1,4,5,6-tetrahydronicotinate amidohydrolase (3.5.2.18-RXN)
   6-oxo-1,4,5,6-tetrahydronicotinate + 2 H2O → (S)-2-formylglutarate + ammonium  (cytosol)
   Genes: P_littoralis_Contig316_62_8 and P_littoralis_Contig829_28_3 and P_littoralis_Contig156_27_2

quinate degradation I
1. 3-Dehydroquinate hydro-lyase (3-DEHYDROQUINATE-DEHYDRATASE-RXN)
   3-dehydroquinate ⇌ H2O + 3-dehydroshikimate  (cytosol)
   Genes: (P_littoralis_Contig86_38_1) or (P_littoralis_Contig191_64_1) or (P_littoralis_Contig1070_1_1) or (P_littoralis_Contig191_64_1 and P_littoralis_Contig280_42_1)

quinate degradation II
1. Quinate:NAD+ 5-oxidoreductase (QUINATE-5-DEHYDROGENASE-RXN)
   L-quinate + NAD(P)+ → 3-dehydroquinate + NAD(P)H + H+  (cytosol)
   Genes: P_littoralis_Contig86_38_1
2. 3-Dehydroquinate hydro-lyase (3-DEHYDROQUINATE-DEHYDRATASE-RXN)
   3-dehydroquinate ⇌ H2O + 3-dehydroshikimate  (cytosol)
   Genes: (P_littoralis_Contig86_38_1) or (P_littoralis_Contig191_64_1) or (P_littoralis_Contig1070_1_1) or (P_littoralis_Contig191_64_1 and P_littoralis_Contig280_42_1)

gallate biosynthesis
1. 3-Dehydroquinate hydro-lyase (3-DEHYDROQUINATE-DEHYDRATASE-RXN)
   3-dehydroquinate ⇌ H2O + 3-dehydroshikimate  (cytosol)
   Genes: (P_littoralis_Contig86_38_1) or (P_littoralis_Contig191_64_1) or (P_littoralis_Contig1070_1_1) or (P_littoralis_Contig191_64_1 and P_littoralis_Contig280_42_1)

3-dehydroquinate biosynthesis I
1. Phosphoenolpyruvate:D-erythrose-4-phosphate (DAHPSYN-RXN)
   phosphoenolpyruvate + D-erythrose 4-phosphate + H2O ⇌ 3-deoxy-D-arabino-heptulosonate 7-phosphate + phosphate  (cytosol)
   Genes: (P_littoralis_Contig767_13_21) or (P_littoralis_Contig274_15_1)
2. 2-Dehydro-3-deoxy-D-arabino-heptonate 7-phosphate phosphate-lyase (3-DEHYDROQUINATE-SYNTHASE-RXN)
   3-deoxy-D-arabino-heptulosonate 7-phosphate → 3-dehydroquinate + phosphate  (cytosol)
   Genes: (P_littoralis_Contig86_38_1) or (P_littoralis_Contig191_64_1) or (P_littoralis_Contig280_42_1) or (P_littoralis_Contig404_26_2) or (P_littoralis_Contig191_64_1 and P_littoralis_Contig280_42_1)

acetyl-CoA fermentation to butanoate
1. rxn03874 (3-HYDROXBUTYRYL-COA-DEHYDRATASE-RXN)
   (3R)-3-hydroxybutanoyl-CoA ⇌ crotonyl-CoA + H2O  (cytosol)
   Genes: P_littoralis_Contig102_35_1
2. acetyl-CoA C-acetyltransferase (ACETYL-COA-ACETYLTRANSFER-RXN)
   2 acetyl-CoA ⇌ acetoacetyl-CoA + coenzyme A  (cytosol)
   Genes: (P_littoralis_Contig308_5_4) or (P_littoralis_Contig168_84_2) or (P_littoralis_Contig209_10_1) or (P_littoralis_Contig71_67_1) or (P_littoralis_Contig153_4_4)

superpathway of fatty acid biosynthesis initiation (E. coli)
1. Acyl-[acyl-carrier-protein]:malonyl-[acyl-carrier-protein] (3-OXOACYL-ACP-SYNTH-BASE-RXN)
   an acetyl-[acp] + a malonyl-[acp] + H+ → a soluble [acyl-carrier protein] + an acetoacetyl-[acp] + CO2  (cytosol)
   Genes: (P_littoralis_Contig641_13_2) or (P_littoralis_Contig139_106_1) or (P_littoralis_Contig40_142_2) or (P_littoralis_Contig438_14_266) or (P_littoralis_Contig24_35_2) or (P_littoralis_Contig139_110_1) or (P_littoralis_Contig1091_10_3) or (P_littoralis_Contig40_142_2 and P_littoralis_Contig139_106_1) or (P_littoralis_Contig1115_1_2)
2. acetyl-CoA:[acyl-carrier-protein] S-acetyltransferase (ACP-S-ACETYLTRANSFER-RXN)
   acetyl-CoA + a soluble [acyl-carrier protein] ⇌ coenzyme A + an acetyl-[acp]  (cytosol)
   Genes: (P_littoralis_Contig504_47_2) or (P_littoralis_Contig69_7_1) or (P_littoralis_Contig15_198_2) or (P_littoralis_Contig353_6_1) or (P_littoralis_Contig133_91_5)

protocatechuate degradation II (ortho-cleavage pathway)
1. 4-Carboxymethylbut-3-en-4-olide enol-lactonohydrolase (3-OXOADIPATE-ENOL-LACTONASE-RXN)
   H2O + (4,5-dihydro-5-oxofuran-2-yl)-acetate → H+ + 3-oxoadipate  (cytosol)
   Genes: P_littoralis_Contig185_37_1

catechol degradation to beta-ketoadipate
1. 4-Carboxymethylbut-3-en-4-olide enol-lactonohydrolase (3-OXOADIPATE-ENOL-LACTONASE-RXN)
   H2O + (4,5-dihydro-5-oxofuran-2-yl)-acetate → H+ + 3-oxoadipate  (cytosol)
   Genes: P_littoralis_Contig185_37_1

cellulose and hemicellulose degradation (cellulolosome)
1. 4-hydroxy-3-methoxycinnamoyl-sugar hydrolase (3.1.1.73-RXN)
   a feruloyl-polysaccharide + H2O → ferulate + a polysaccharide + H+  (cytosol)
   Genes: P_littoralis_Contig651_26_5

tRNA splicing II
1. splicing endonuclease (3.1.27.9-RXN)
   a polycistronic tRNA precursor → a 5'-half-tRNA molecule with a 2',3'-cyclic phosphate end + a 3'-half-tRNA molecule with a 5'-OH end + a tRNA intron with a 2',3'-cyclic phosphate and a 5'-hydroxyl terminus  (cytosol)
   Genes: (P_littoralis_Contig286_16_2) or (P_littoralis_Contig6_117_1 and P_littoralis_Contig6_115_2) or (P_littoralis_Contig28_174_1) or (P_littoralis_Contig6_115_2)

fructose 2,6-bisphosphate biosynthesis
1. 3.1.3.46-RXN
   H2O + β-D-fructose 2,6-bisphosphate → phosphate + β-D-fructofuranose 6-phosphate  (cytosol)
   Genes: (P_littoralis_Contig1046_23_2) or (P_littoralis_Contig62_153_1) or (P_littoralis_Contig125_137_14) or (P_littoralis_Contig276_69_1) or (P_littoralis_Contig66_66_5) or (P_littoralis_Contig680_42_1)
2. ATP:D-fructose-6-phosphate 2-phosphotransferase (6-PHOSPHOFRUCTO-2-KINASE-RXN)
   β-D-fructofuranose 6-phosphate + ATP → H+ + β-D-fructose 2,6-bisphosphate + ADP  (cytosol)
   Genes: (P_littoralis_Contig1046_23_2) or (P_littoralis_Contig62_153_1) or (P_littoralis_Contig66_66_5) or (P_littoralis_Contig249_57_1) or (P_littoralis_Contig125_137_14)

2-deoxy-D-glucose 6-phosphate degradation
1. 2-deoxyglucose-6-phosphatase (3.1.3.68-RXN)
   H2O + 2-deoxy-D-glucose 6-phosphate → 2-deoxy-D-glucose + phosphate  (cytosol)
   Genes: (P_littoralis_Contig83_35_1) or (P_littoralis_Contig1057_15_2) or (P_littoralis_Contig81_151_1) or (P_littoralis_Contig39_49_1)

D-myo-inositol-5-phosphate metabolism
1. 1-phosphatidyl-1D-myo-inositol-4,5-bisphosphate inositoltrisphosphohydrolase (3.1.4.11-RXN)
   a 1-phosphatidyl-1D-myo-inositol 4,5-bisphosphate + H2O → a 1,2-diacyl-sn-glycerol + D-myo-inositol (1,4,5)-trisphosphate + H+  (cytosol)
   Genes: (P_littoralis_Contig22_41_6) or (P_littoralis_Contig314_13_1) or (P_littoralis_Contig12_18_2) or (P_littoralis_Contig1227_3_1)
2. RXN-10958
   1-phosphatidyl-1D-myo-inositol 3,5-bisphosphate + H2O → a 1-phosphatidyl-1D-myo-inositol 5-phosphate + phosphate  (cytosol)
   Genes: (P_littoralis_Contig46_122_1) or (P_littoralis_Contig44_107_7) or (P_littoralis_Contig110_67_4) or (P_littoralis_Contig314_43_50) or (P_littoralis_Contig64_113_1) or (P_littoralis_Contig688_20_3) or (P_littoralis_Contig537_9_3) or (P_littoralis_Contig507_23_1) or (P_littoralis_Contig315_36_1) or (P_littoralis_Contig6_63_3)

protein N-glycosylation processing phase (plants and animals)
1. Glc3Man9NAc2 oligosaccharide glucosidase (3.2.1.106-RXN)
   Glc3Man9(GlcNAc)2-[protein] + H2O → Glc2Man9(GlcNAc)2-[protein] + β-D-glucopyranose  (cytosol)
   Genes: (P_littoralis_Contig310_77_4) or (P_littoralis_Contig349_45_1) or (P_littoralis_Contig587_45_3)
2. endo-alpha-D-mannosidase (3.2.1.130-RXN)
   GlcMan9(GlcNAc)2-[protein] + H2O → Man8(GlcNAc)2-[protein] (isomer 8A1,2,3B1,2) + D-glucosyl-α(1→3)- α-D-mannose  (cytosol)
   Genes: (P_littoralis_Contig60_169_3) or (P_littoralis_Contig104_54_1)

protein N-glycosylation processing phase (yeast)
1. Glc3Man9NAc2 oligosaccharide glucosidase (3.2.1.106-RXN)
   Glc3Man9(GlcNAc)2-[protein] + H2O → Glc2Man9(GlcNAc)2-[protein] + β-D-glucopyranose  (cytosol)
   Genes: (P_littoralis_Contig310_77_4) or (P_littoralis_Contig349_45_1) or (P_littoralis_Contig587_45_3)

chitin degradation III (Serratia)
1. (1->4)-2-acetamido-2-deoxy-beta-D-glucan glycanohydrolase (3.2.1.14-RXN)
   chitin + H2O → 2 a chitodextrin  (cytosol)
   Genes: (P_littoralis_Contig806_17_2) or (P_littoralis_Contig923_14_1) or (P_littoralis_Contig35_100_3) or (P_littoralis_Contig15_20_1) or (P_littoralis_Contig940_7_1)
2. N,N'-diacetylchitobiose β-N-acetylglucosaminidase (RXN-12625)
   N,N'-diacetylchitobiose + H2O → 2 N-Acetyl-D-glucosamine  (cytosol)
   Genes: (P_littoralis_Contig449_2_2) or (P_littoralis_Contig1041_13_1)